EMBL GEMs Lactobacillus ghanensis DSM 18630: Transport, extracellular
Organism: Lactobacillus ghanensis DSM 18630
30 reactions and 19 genes.
The model file names no subsystems; reactions are grouped by the subsystem or pathway that their identifiers have in BiGG, VMH, KEGG or MetaCyc, so a group may be only a fragment of its pathway.

reaction | equation | compartment | EC | gene rule | PMID
Acetaldehyde reversible transport | Acetaldehyde [extracellular space] ⇌ Acetaldehyde [cytosol] | several | - | none (spontaneous) | -
Alpha ketoglutaratemalate transporter | 2-Oxoglutarate [cytosol] + L-Malate [extracellular space] ⇌ L-Malate [cytosol] + 2-Oxoglutarate [extracellular space] | several | - | WP_057872817.1 | -
D arabinose reversible transport | D Arabinose [extracellular space] ⇌ D Arabinose [cytosol] | several | - | - | -
L arganine reversible transport via proton symport | L-Arginine [extracellular space] + H+ [extracellular space] → L-Arginine [cytosol] + H+ [cytosol] | several | - | FC89_RS09240 [WP_057872276_1] | -
Benzoate transport (diffusion) | Benzoate [extracellular space] ⇌ Benzoate [cytosol] | several | - | none (spontaneous) | -
Citrate transport via sodium symport | Citrate [extracellular space] + Sodium [extracellular space] → Citrate [cytosol] + Sodium [cytosol] | several | - | FC89_RS06300 [WP_057871702_1] | -
CO2 transporter via diffusion | CO2 [extracellular space] ⇌ CO2 [cytosol] | several | - | none (spontaneous) | -
Carnitine/butyrobetaine antiporter | Gamma-butyrobetaine [cytosol] + L-Carnitine [extracellular space] → L-Carnitine [cytosol] + Gamma-butyrobetaine [extracellular space] | several | - | - | -
Cytidine transport in via sodium symport | Cytidine [extracellular space] + Sodium [extracellular space] → Cytidine [cytosol] + Sodium [cytosol] | several | - | FC89_RS06750 [WP_057871785_1] | -
Deoxyribose transport via ABC system | ATP [cytosol] + H2O [cytosol] + Deoxyribose [extracellular space] → ADP [cytosol] + H+ [cytosol] + Phosphate [cytosol] + Deoxyribose [cytosol] | several | - | - | -
Ethanolamine transport via diffusion  extracellular | Ethanolamine [extracellular space] ⇌ Ethanolamine [cytosol] | several | - | - | -
D-glucose transport in via proton symport | D-Glucose [extracellular space] + H+ [extracellular space] → D-Glucose [cytosol] + H+ [cytosol] | several | - | FC89_RS01460 [WP_057870771_1] | -
Glyceraldehyde facilitated diffusion | D-Glyceraldehyde [extracellular space] ⇌ D-Glyceraldehyde [cytosol] | several | - | FC89_RS07480 [WP_057871921_1] | -
Glycerol transport via channel | Glycerol [cytosol] ⇌ Glycerol [extracellular space] | several | - | FC89_RS07480 [WP_057871921_1] or FC89_RS09505 [WP_057872324_1] | -
Glycine reversible transport via proton symport | Glycine [extracellular space] + H+ [extracellular space] ⇌ Glycine [cytosol] + H+ [cytosol] | several | - | WP_057871054.1 or FC89_RS07505 [WP_057871925_1] | -
Guanine reversible transport via proton symport | Guanine [extracellular space] + H+ [extracellular space] → Guanine [cytosol] + H+ [cytosol] | several | - | FC89_RS00825 [WP_057870651_1] | -
H2O transport via diffusion | H2O [extracellular space] ⇌ H2O [cytosol] | several | - | none (spontaneous) | -
H2St | Hydrogen sulfide [extracellular space] ⇌ Hydrogen sulfide [cytosol] | several | - | none (spontaneous) | -
Hypoxanthine reversible transport via proton symport | H+ [extracellular space] + Hypoxanthine [extracellular space] → H+ [cytosol] + Hypoxanthine [cytosol] | several | - | FC89_RS00825 [WP_057870651_1] | -
Potassium reversible transport  via proton symport | H+ [extracellular space] + Potassium [extracellular space] → H+ [cytosol] + Potassium [cytosol] | several | - | FC89_RS01900 [WP_057870861_1] or WP_057871543.1 or (FC89_RS01900 [WP_057870861_1] and FC89_RS07155 [WP_057871861_1]) | -
Lactose transport via proton symport | H+ [extracellular space] + Lactose [extracellular space] ⇌ H+ [cytosol] + Lactose [cytosol] | several | - | - | -
L lysine reversible transport via proton symport | H+ [extracellular space] + L-Lysine [extracellular space] → H+ [cytosol] + L-Lysine [cytosol] | several | - | FC89_RS07540 [WP_057871953_1] | -
Sodium proton antiporter  HNA is 11 | Sodium [cytosol] + H+ [extracellular space] → H+ [cytosol] + Sodium [extracellular space] | several | - | FC89_RS07775 [WP_057871992_1] or nhaC [WP_057872170_1] or FC89_RS11430 [WP_057872666_1] | -
Ammonia reversible transport | Ammonium [extracellular space] ⇌ Ammonium [cytosol] | several | - | FC89_RS11410 [WP_057872662_1] (can also be spontaneous) | -
Nmntp | H+ [extracellular space] + NMN [extracellular space] → H+ [cytosol] + NMN [cytosol] | several | - | pnuC [WP_057870768_1] | -
O2 transport  diffusion | O2 [extracellular space] ⇌ O2 [cytosol] | several | - | none (spontaneous) | -
Putrescine/ornithine antiporter | Ornithine [cytosol] + Putrescine [extracellular space] ⇌ Putrescine [cytosol] + Ornithine [extracellular space] | several | - | - | -
Thymidine transport in via sodium symport | Sodium [extracellular space] + Thymidine [extracellular space] → Sodium [cytosol] + Thymidine [cytosol] | several | - | FC89_RS06750 [WP_057871785_1] | -
Urea transport via facilitate diffusion | Urea [extracellular space] ⇌ Urea [cytosol] | several | - | FC89_RS07480 [WP_057871921_1] | -
Uridine transport in via sodium symport | Sodium [extracellular space] + Uridine [extracellular space] → Sodium [cytosol] + Uridine [cytosol] | several | - | FC89_RS06750 [WP_057871785_1] | -